One subsystem of AGORA2 Streptococcus bovis ATCC 700338, a genome-scale metabolic model of Streptococcus bovis ATCC 700338, version 2.01: 11 reactions and 15 genes.

reaction | equation | compartment | EC | gene rule | PMID
3-deoxy-D-arabino-heptulosonate 7-phosphate synthetase | D-Erythrose 4-phosphate + Water + Phosphoenolpyruvate => 2-Dehydro-3-deoxy-D-arabino-heptonate 7-phosphate + hydrogenphosphate | cytosol | 4.1.2.15 | unknown gene and (HMPREF9319_RS08115 or HMPREF9319_RS08120) and unknown gene | -
3-dehydroquinate synthase | 2-Dehydro-3-deoxy-D-arabino-heptonate 7-phosphate => 3-Dehydroquinate + hydrogenphosphate | cytosol | 4.2.3.4 | HMPREF9319_RS06045 | -
3-dehydroquinate dehydratase, irreversible | 3-Dehydroquinate => 3-Dehydroshikimate + Water | cytosol | 4.2.1.10 | HMPREF9319_RS06055 | -
shikimate dehydrogenase | 3-Dehydroshikimate + proton + Nicotinamide adenine dinucleotide phosphate - reduced <=> Nicotinamide adenine dinucleotide phosphate + Shikimate | cytosol | 1.1.1.25 | HMPREF9319_RS06050 | -
shikimate kinase | ATP + Shikimate => ADP + proton + Shikimate 5-phosphate | cytosol | 2.7.1.71 | 864569.5.845_1.peg | -
3-phosphoshikimate 1-carboxyvinyltransferase | Phosphoenolpyruvate + Shikimate 5-phosphate <=> 5-O-(1-Carboxyvinyl)-3-phosphoshikimate + hydrogenphosphate | cytosol | 2.5.1.19 | 864569.5.846.peg | -
chorismate synthase | 5-O-(1-Carboxyvinyl)-3-phosphoshikimate => chorismate + hydrogenphosphate | cytosol | 4.2.3.5 | 864569.5.784_9.peg | -
chorismate mutase | chorismate => Prephenate | cytosol | 5.4.99.5 | 864569.5.889_10.peg | -
L-arogenate:2-oxoglutarate aminotransferase | L-Arogenate + Oxaloacetate <=> L-aspartate + Prephenate | cytosol | 2.6.1.57 | 864569.5.280_21.peg or 864569.5.6_18.peg or 864569.5.819_21.peg or 864569.5.881_20.peg or 864569.5.896_21.peg | -
prephenate dehydratase | proton + Prephenate => Carbon dioxide + Water + keto-phenylpyruvate | cytosol | 4.2.1.51 | 864569.5.844_13.peg | -
Phenylalanine Transaminase | 2-Oxoglutarate + L-phenylalanine <=> L-glutamate + keto-phenylpyruvate | cytosol | 2.6.1.1, 2.6.1.42, 2.6.1.5, 2.6.1.57, 2.6.1.58, 2.6.1.9 | 864569.5.280_21.peg or 864569.5.6_18.peg or 864569.5.819_21.peg or 864569.5.881_20.peg or 864569.5.896_21.peg | -

Genes: 864569.5.889_10.peg, 864569.5.784_9.peg, HMPREF9319_RS08115, HMPREF9319_RS08120, HMPREF9319_RS06045, HMPREF9319_RS06055, 864569.5.280_21.peg, 864569.5.6_18.peg, 864569.5.819_21.peg, 864569.5.881_20.peg, 864569.5.896_21.peg, 864569.5.844_13.peg, 864569.5.846.peg, HMPREF9319_RS06050, 864569.5.845_1.peg

Subsystem: Phenylalanine metabolism